Organism: Capsicum annuum
Source: MapMan bin assignment (PLAZA 5.0)

Genes assigned to this bin (1):
- CAN.G222.25

MapMan bin: DNA damage response > nucleotide excision repair (NER) > global genome nucleotide excision repair (GG-NER) > DNA repair protein (XPC)
Identifier: 14.6.1.2
Parent bin: DNA damage response > nucleotide excision repair (NER) > global genome nucleotide excision repair (GG-NER)
